L-glutamate degradation IV

Organism: Dioscorea rotundata
Source: DrotundataCyc enzyme list, placed on PMN pathways by enzyme name (computationally predicted pathway/genome database)

Reactions in order:
1. L-glutamate + H+ => 4-aminobutanoate + CO2 (EC 4.1.1.15; GLUTDECARBOX-RXN)
   enzyme: glutamate decarboxylase A, encoded by DRNTG_34425, DRNTG_17504, DRNTG_17505, DRNTG_17508, DRNTG_17512
2. 4-aminobutanoate + 2-oxoglutarate => succinate semialdehyde + L-glutamate (EC 2.6.1.19; GABATRANSAM-RXN)
   enzyme: 4-aminobutyrate aminotransferase, encoded by DRNTG_14010, DRNTG_07245
3. H+ + NADPH + succinate semialdehyde => NADP+ + 4-hydroxybutanoate (EC 1.1.1; RXN-11002)
   enzyme: succinate semialdehyde reductase (NADPH), encoded by DRNTG_12700, DRNTG_02106
4. 4-aminobutanoate + pyruvate => succinate semialdehyde + L-alanine (EC 2.6.1.96; RXN-6902)
   enzyme: gamma aminobutyrate transaminase, encoded by DRNTG_14010, DRNTG_07245
   follows step 1
5. succinate semialdehyde + H2O + NAD+ => succinate + NADH + 2 H+ (EC 1.2.1.24; SUCCINATE-SEMIALDEHYDE-DEHYDROGENASE-RXN)
   enzyme: succinate semialdehyde dehydrogenase (NAD+), encoded by DRNTG_13974
   follows step 2

Genes (10): DRNTG_34425, DRNTG_17504, DRNTG_17505, DRNTG_17508, DRNTG_17512, DRNTG_14010, DRNTG_07245, DRNTG_12700, DRNTG_02106, DRNTG_13974

Identifier: PWY-4321
Synonyms: GABA shunt; 4-aminobutyrate shunt; γ-aminobutyrate shunt
Pathway class: L-glutamate Degradation
Evidence in the reference record: computational

Summary (from the reference record of this pathway):
4-aminobutanoate (GABA) is the major inhibitory neurotransmitter in the mammalian brain. Recent findings suggest that GABA has a role as a signal molecule in plants as well [PMID 15003233]. In both animals and plants GABA is produced by the cytosolic enzyme glutamate decarboxylase. GABA is degraded to succinate by the enzymes γ-aminobutyrate transaminase and NAD-dependent succinate semialdehyde dehydrogenase. The transamination of (GABA) with 2-oxoglutarate to form succinate semialdehyde was first discovered in mammalian brain [PMID 13044808]. The action of these three enzymes combined defines a short pathway known as the GABA shunt, since it channels glutamate into the the TCA cycle I (prokaryotic) bypassing two steps of that cycle. This eukaryotic pathway starts at the cytosol, where GABA is formed from glutamate. GABA then enters the mytochondrion, where the other two enzymes operate [PMID 15003233]. An alternative route of converting succinic semialdehyde is via the cytosolic enzyme γ-hydroxybutyrate dehydrogenase. The role of the alternative product 4-hydroxybutyrate in plants is unclear. While mammals only have 2-oxoglutarate-dependent GABA-transaminase (see GABA shunt), both 2-oxoglutarate-dependent and pyruvate-dependent GABA-transaminase activities have been detected in crude plant extracts. The physiological roles and significance of this pathway include: 1) Assimilates carbons from glutamate to succinate which then enters the TCA cycle and thus functions as part of the mechanism plants use to maintain the carbon-nitrogen balance; 2) Protects plants from oxidative stress by providing the mitochondrial respiratory chain with NADH and succinate, generated in the succinic semialdehyde dehydrogenase reaction; 3) Glutamate decarboxylase (GAD) is activated by acidic pH, and that the reaction catalyzed by GAD removes protons suggesting the pathway may also regulate the cytosolic pH balance; 4) The intermediate metabolite γ-aminobutyrate (GABA) is speculated to function as a nitrogen storage form, a deterrent of plant pathogen, an osmo-regulator, and a plant signal molecule involved in pollen tube growth. For a comprehensive review see [PMID 15003233].
